# amino acid metabolism > degradation > serine-glycine-cysteine group > cysteine

Organism: Physcomitrium patens
Source: MapMan bin assignment (MapMan 3, cosmoss V1.6)

Genes assigned to this bin (2):
- Pp1s78_4V6.1
- Pp1s78_4V6.2

Identifier: 13.2.5.3
Parent bin: amino acid metabolism > degradation > serine-glycine-cysteine group
